# RNA processing > pre-mRNA splicing > spliceosome assembly and disassembly > RNA helicase activities > RNA helicase (Prp2)

Organism: Oryza sativa Kitaake
Source: MapMan bin assignment (PLAZA 5.0)

Genes assigned to this bin (2):
- OsKitaake05g148000
- OsKitaake08g118000

Identifier: 16.2.7.1.5
Parent bin: RNA processing > pre-mRNA splicing > spliceosome assembly and disassembly > RNA helicase activities
